Organism: Corynebacterium provencense. Proteins placed by automatic annotation (unreviewed entries).

Sub-pathway: D-glyceraldehyde 3-phosphate and beta-D-fructose 6-phosphate from D-ribose 5-phosphate and D-xylulose 5-phosphate (non-oxidative stage)
Step 2 of 3: transaldolase (EC 2.2.1.2). Genes: tal (Csp1_13820, A0A2Z3YUA5)
  D-sedoheptulose 7-phosphate + D-glyceraldehyde 3-phosphate = D-erythrose 4-phosphate + beta-D-fructose 6-phosphate [RHEA:17053]

Sub-pathway: D-ribulose 5-phosphate from D-glucose 6-phosphate (oxidative stage)
Step 1 of 3: glucose-6-phosphate dehydrogenase (NADP(+)) (EC 1.1.1.49); glucose-6-phosphate dehydrogenase [NAD(P)(+)] (EC 1.1.1.363). Genes: zwf2 (Csp1_13810, A0A2Z3YXN2)
  D-glucose 6-phosphate + NADP(+) = 6-phospho-D-glucono-1,5-lactone + NADPH + H(+) [RHEA:15841]
Step 2 of 3: 6-phosphogluconolactonase (EC 3.1.1.31). Genes: pgl (Csp1_13790, A0A2Z3YR58)
  6-phospho-D-glucono-1,5-lactone + H2O = 6-phospho-D-gluconate + H(+) [RHEA:12556]
Step 3 of 3: phosphogluconate dehydrogenase (NADP(+)-dependent, decarboxylating) (EC 1.1.1.44). Genes: gndA (Csp1_14770, A0A2Z3YP51)
  6-phospho-D-gluconate + NADP(+) = D-ribulose 5-phosphate + CO2 + NADPH [RHEA:10116]

Pathway: pentose phosphate pathway (carbohydrate degradation) in Corynebacterium provencense.
